Organism: Kushneria phyllosphaerae. Proteins placed by automatic annotation (unreviewed entries).

Member: enoyl-[acyl-carrier-protein] reductase (NADH) (EC 1.3.1.9); trans-2-enoyl-CoA reductase (NAD(+)) (EC 1.3.1.44). Genes: fabV (KSP9073_03463, A0A2R8CR82)
  a 2,3-saturated acyl-[ACP] + NAD(+) = a (2E)-enoyl-[ACP] + NADH + H(+) [RHEA:10240]
  a 2,3-saturated acyl-CoA + NAD(+) = a (2E)-enoyl-CoA + NADH + H(+) [RHEA:18177]
Member: 3-hydroxyacyl-[acyl-carrier-protein] dehydratase (EC 4.2.1.59); trans-2-decenoyl-[acyl-carrier-protein] isomerase (EC 5.3.3.14). Genes: fabA (KSP9073_02063, A0A2R8CMA0)
  a (3R)-hydroxyacyl-[ACP] = a (2E)-enoyl-[ACP] + H2O [RHEA:13097]
  (3R)-hydroxydecanoyl-[ACP] = (2E)-decenoyl-[ACP] + H2O [RHEA:41860]
  (2E)-decenoyl-[ACP] = (3Z)-decenoyl-[ACP] [RHEA:23568]
Member: 3-oxoacyl-[acyl-carrier-protein] reductase (EC 1.1.1.100). Genes: fabG_5 (KSP9073_02654, A0A2R8CP93)
  a (3R)-hydroxyacyl-[ACP] + NADP(+) = a 3-oxoacyl-[ACP] + NADPH + H(+) [RHEA:17397]
Member: beta-ketoacyl-[acyl-carrier-protein] synthase I (EC 2.3.1.41). Genes: fabB (KSP9073_02062, A0A2R8CMA1)
  a fatty acyl-[ACP] + malonyl-[ACP] + H(+) = a 3-oxoacyl-[ACP] + holo-[ACP] + CO2 [RHEA:22836]
  (3Z)-decenoyl-[ACP] + malonyl-[ACP] + H(+) = 3-oxo-(5Z)-dodecenoyl-[ACP] + holo-[ACP] + CO2 [RHEA:54940]
Member: beta-ketoacyl-[acyl-carrier-protein] synthase I (EC 2.3.1.41); beta-ketoacyl-[acyl-carrier-protein] synthase II (EC 2.3.1.179). Genes: fabF_2 (KSP9073_02656, A0A2R8CP05), fabF_3 (KSP9073_03024, A0A2R8CQ18)
  a fatty acyl-[ACP] + malonyl-[ACP] + H(+) = a 3-oxoacyl-[ACP] + holo-[ACP] + CO2 [RHEA:22836]
  (9Z)-hexadecenoyl-[ACP] + malonyl-[ACP] + H(+) = 3-oxo-(11Z)-octadecenoyl-[ACP] + holo-[ACP] + CO2 [RHEA:55040]
Other members. Genes: accB (KSP9073_01260, A0A2R8CK35), fabF_1 (KSP9073_02308, A0A2R8CNB7), acpP_2 (KSP9073_02655, A0A2R8CPB0)

Pathway: fatty acid biosynthesis (lipid metabolism) in Kushneria phyllosphaerae.
